Organism: Leuconostoc carnosum JB16. Proteins placed by automatic annotation (unreviewed entries).

Sub-pathway: D-fructose 6-phosphate from N-acetylneuraminate
Step 5 of 5: glucosamine-6-phosphate deaminase (EC 3.5.99.6). Genes: nagB (C270_06730, K0DBM7)
  alpha-D-glucosamine 6-phosphate + H2O = beta-D-fructose 6-phosphate + NH4(+) [RHEA:12172]

Pathway: N-acetylneuraminate degradation (amino-sugar metabolism) in Leuconostoc carnosum JB16.
